C5-Branched dibasic acid metabolism - Thermoplasma acidophilum
KEGG pathway tac00660
Organism: Thermoplasma acidophilum (Prokaryotes > Archaea > Thermoplasmatota > Thermoplasma)
Genes are placed on KEGG's reference pathway by orthology. The organism may not use every step.
Class: Metabolism > Carbohydrate metabolism

[Reactions]
* Pyruvate => (S)-2-Acetolactate. (S)-2-Acetolactate + CO2 <=> 2 Pyruvate (R00226, EC 2.2.1.6). Catalysed by acetolactate synthase I/II/III large subunit: Ta0691.
* Itaconate <=> Itaconyl-CoA. ATP + Itaconate + CoA <=> ADP + Orthophosphate + Itaconyl-CoA (R02404, EC 6.2.1.5). Catalysed by succinyl-CoA synthetase alpha subunit: Ta1331; succinyl-CoA synthetase beta subunit: Ta1332.
